Tryptophan metabolism in unclassified Ruminococcaceae (metagenomic species pangenome msp_1013)
Subsystem of Gut microbiome atlas model msp_1013, a genome-scale metabolic model of unclassified Ruminococcaceae (metagenomic species pangenome msp_1013). It holds 4 reactions.
The model file names no subsystems; reactions are grouped by the subsystem or pathway that their identifiers have in BiGG, VMH, KEGG or MetaCyc, so a group may be only a fragment of its pathway.

1. N-Formylanthranilate amidohydrolase (rxn00729), EC 3.5.1.9
   H2O + Formylanthranilate <=> Formate + H+ + Anthranilate  (cytosol)

2. N-Formyl-L-kynurenine amidohydrolase (rxn01437), EC 3.5.1.9
   H2O + N-Formylkynurenine <=> Formate + H+ + L-Kynurenine  (cytosol)

3. Aryl-formylamine amidohydrolase (rxn03362), EC 3.5.1.9
   H2O + 5-Hydroxy-N-formylkynurenine <=> Formate + H+ + 5-Hydroxykynurenine  (cytosol)

4. Indole-3-acetamide amidohydrolase (rxn02222), EC 3.5.1.4
   H2O + Indole-3-acetamide => NH3 + Indoleacetate  (cytosol)